# Nutrient uptake

Organism: Dioscorea dumetorum
Source: MapMan bin assignment (PLAZA 5.0)

Nutrient uptake > nitrogen assimilation (37):
DDU029G0169 DDU565G0022 DDU544G0018 DDU058G0005 DDU524G0159 DDU102G0172 DDU049G0130 DDU613G0397 DDU002G0560 DDU052G0007 DDU102G0017 DDU314G0403 DDU550G0737 DDU455G0015 DDU509G0192 DDU314G0114 DDU307G0011 DDU521G0265 DDU445G0136 DDU089G0002 DDU655G0007 DDU132G0009 DDU314G0462 DDU879G0495 DDU689G0078
DDU565G0304 DDU468G0007 DDU701G0011 DDU376G0009 DDU353G0007 DDU506G0181 DDU262G0004 DDU613G0329 DDU920G0005 DDU222G0038 DDU556G1089 DDU102G0064

Nutrient uptake > sulfur assimilation (11):
- DDU709G0013
- DDU273G0024
- DDU613G0587
- DDU252G0031
- DDU444G0123
- DDU390G0020
- DDU509G0028
- DDU049G0357
- DDU693G0599
- DDU693G0319
- DDU442G0017

Nutrient uptake > phosphorus assimilation (41):
- DDU002G0066
- DDU017G0001
- DDU017G0013
- DDU017G0021
- DDU020G0008
- DDU023G0007
- DDU029G0199
- DDU049G0573
- DDU088G0052
- DDU136G0015
- DDU239G0002
- DDU240G0018
- DDU244G0024
- DDU272G0539
- DDU314G0370
- DDU407G0122
- DDU407G0505
- DDU407G0668
- DDU407G0751
- DDU439G0008
- DDU508G0003
- DDU512G0293
- DDU521G0139
- DDU524G0066
- DDU556G0603
- DDU556G0969
- DDU556G1227
- DDU588G0020
- DDU590G0006
- DDU634G0001
- DDU660G0001
- DDU689G0033
- DDU689G0058
- DDU689G0157
- DDU693G0486
- DDU693G0594
- DDU727G0009
- DDU739G0466
- DDU776G0013
- DDU888G0090
- DDU914G0035

Nutrient uptake > metal homeostasis (72):
DDU335G0002, DDU283G0020, DDU782G0011, DDU693G0862, DDU556G0779, DDU469G0294, DDU556G1068, DDU403G0022, DDU049G0316, DDU743G0224, DDU739G0088, DDU059G0327, DDU273G0391, DDU801G0337, DDU212G0003, DDU407G0049, DDU102G0160, DDU770G0006, DDU775G0335, DDU328G0010, DDU845G0007, DDU689G0136, DDU822G0012, DDU469G0051, DDU550G0078,
DDU693G0611, DDU049G0535, DDU689G0220, DDU550G0868, DDU739G0567, DDU835G0035, DDU273G0294, DDU328G0009, DDU210G0007, DDU053G0002, DDU256G0020, DDU097G0025, DDU273G0005, DDU002G0433, DDU287G0016, DDU049G0173, DDU153G0005, DDU256G0058, DDU049G0255, DDU474G0010, DDU440G0126, DDU864G0010, DDU743G0117, DDU469G0129, DDU407G0293,
DDU407G0451, DDU059G0403, DDU801G0447, DDU864G0006, DDU512G0405, DDU539G0033, DDU295G0008, DDU693G0164, DDU059G0280, DDU256G0164, DDU506G0360, DDU002G0498, DDU469G0364, DDU002G0471, DDU145G0021, DDU151G0033, DDU689G0336, DDU689G0178, DDU210G0004, DDU212G0002, DDU801G0361, DDU022G0028

Identifier: 25
Child terms with annotated genes: Nutrient uptake > nitrogen assimilation (37); Nutrient uptake > sulfur assimilation (11); Nutrient uptake > phosphorus assimilation (41); Nutrient uptake > metal homeostasis (72)
